Valine, leucine and isoleucine degradation - Nonlabens tegetincola
KEGG pathway nsd00280
Organism: Nonlabens tegetincola (Prokaryotes > Bacteria > Bacteroidota > Nonlabens)
The steps and any description are KEGG's general ones. This genome's genes are matched to them by orthology.
Class: Metabolism > Amino acid metabolism

[Propanoyl-CoA metabolism, propanoyl-CoA => succinyl-CoA (module M00741, partly present)]
1. Propanoyl-CoA => (S)-Methylmalonyl-CoA. Reaction R01859. No gene is listed for this step.
2. (S)-Methylmalonyl-CoA <=> (R)-Methylmalonyl-CoA. (R)-Methylmalonyl-CoA <=> (S)-Methylmalonyl-CoA (R02765, EC 5.1.99.1). Catalysed by methylmalonyl-CoA/ethylmalonyl-CoA epimerase: BST91_11580.
3. (R)-Methylmalonyl-CoA <=> Succinyl-CoA (R00833, EC 5.4.99.2). Catalysed by methylmalonyl-CoA mutase: BST91_05220, BST91_05225.

[Further reactions]
- L-Leucine <=> 4-Methyl-2-oxopentanoate. L-Leucine + 2-Oxoglutarate <=> 4-Methyl-2-oxopentanoate + L-Glutamate (R01090, EC 2.6.1.42). Catalysed by branched-chain amino acid aminotransferase: BST91_04255, BST91_05060.
- 4-Methyl-2-oxopentanoate + Thiamin diphosphate => 3-Methyl-1-hydroxybutyl-ThPP. 4-Methyl-2-oxopentanoate + Thiamin diphosphate <=> 3-Methyl-1-hydroxybutyl-ThPP + CO2 (R07601, EC 1.2.4.4). Catalysed by 2-oxoisovalerate dehydrogenase E1 component: BST91_08235, BST91_04880.
- 3-Methyl-1-hydroxybutyl-ThPP + Enzyme N6-(lipoyl)lysine <=> [Dihydrolipoyllysine-residue (2-methylpropanoyl)transferase] S-(3-methylbutanoyl)dihydrolipoyllysine + Thiamin diphosphate (R07602, EC 1.2.4.4). Catalysed by 2-oxoisovalerate dehydrogenase E1 component: BST91_08235, BST91_04880.
- Enzyme N6-(dihydrolipoyl)lysine => Enzyme N6-(lipoyl)lysine. Enzyme N6-(dihydrolipoyl)lysine + NAD+ <=> Enzyme N6-(lipoyl)lysine + NADH + H+ (R07618, EC 1.8.1.4). Catalysed by dihydrolipoyl dehydrogenase: BST91_03895, BST91_08500.
- 3-Methylcrotonyl-CoA => 3-Methylglutaconyl-CoA. ATP + 3-Methylcrotonyl-CoA + HCO3- <=> ADP + Orthophosphate + 3-Methylglutaconyl-CoA (R04138, EC 6.4.1.4). Catalysed by 3-methylcrotonyl-CoA carboxylase beta subunit: BST91_08250.
- (S)-3-Hydroxy-3-methylglutaryl-CoA => Acetoacetate. (S)-3-Hydroxy-3-methylglutaryl-CoA <=> Acetyl-CoA + Acetoacetate (R01360, EC 4.1.3.4). Catalysed by hydroxymethylglutaryl-CoA lyase: BST91_08480.
- L-Leucine <=> 4-Methyl-2-oxopentanoate. L-Leucine + H2O + NAD+ <=> 4-Methyl-2-oxopentanoate + Ammonia + NADH + H+ (R01088, EC 1.4.1.9). Catalysed by leucine dehydrogenase: BST91_08770.
- 3-Methyl-2-oxobutanoic acid + Thiamin diphosphate => 2-Methyl-1-hydroxypropyl-ThPP. 3-Methyl-2-oxobutanoic acid + Thiamin diphosphate <=> 2-Methyl-1-hydroxypropyl-ThPP + CO2 (R07599, EC 1.2.4.4). Catalysed by 2-oxoisovalerate dehydrogenase E1 component: BST91_08235, BST91_04880.
- 2-Methyl-1-hydroxypropyl-ThPP + Enzyme N6-(lipoyl)lysine <=> [Dihydrolipoyllysine-residue (2-methylpropanoyl)transferase] S-(2-methylpropanoyl)dihydrolipoyllysine + Thiamin diphosphate (R07600, EC 1.2.4.4). Catalysed by 2-oxoisovalerate dehydrogenase E1 component: BST91_08235, BST91_04880.
- (S)-3-Methyl-2-oxopentanoic acid + Thiamin diphosphate => 2-Methyl-1-hydroxybutyl-ThPP. (S)-3-Methyl-2-oxopentanoic acid + Thiamin diphosphate <=> 2-Methyl-1-hydroxybutyl-ThPP + CO2 (R07603, EC 1.2.4.4). Catalysed by 2-oxoisovalerate dehydrogenase E1 component: BST91_08235, BST91_04880.
- Enzyme N6-(lipoyl)lysine + 2-Methyl-1-hydroxybutyl-ThPP => [Dihydrolipoyllysine-residue (2-methylpropanoyl)transferase] S-(2-methylbutanoyl)dihydrolipoyllysine + Thiamin diphosphate. 2-Methyl-1-hydroxybutyl-ThPP + Enzyme N6-(lipoyl)lysine <=> [Dihydrolipoyllysine-residue (2-methylpropanoyl)transferase] S-(2-methylbutanoyl)dihydrolipoyllysine + Thiamin diphosphate (R07604, EC 1.2.4.4). Catalysed by 2-oxoisovalerate dehydrogenase E1 component: BST91_08235, BST91_04880.
- 2-Methylacetoacetyl-CoA => Propanoyl-CoA + Acetyl-CoA. Propanoyl-CoA + Acetyl-CoA <=> CoA + 2-Methylacetoacetyl-CoA (R00927, EC 2.3.1.16). Catalysed by acetyl-CoA acyltransferase: BST91_03335.
- Acetyl-CoA <=> Acetoacetyl-CoA. 2 Acetyl-CoA <=> CoA + Acetoacetyl-CoA (R00238, EC 2.3.1.16, 2.3.1.9). Catalysed by acetyl-CoA C-acetyltransferase: BST91_06330; acetyl-CoA acyltransferase: BST91_03335.
- (S)-Methylmalonate semialdehyde => Methylmalonate. (S)-Methylmalonate semialdehyde + NAD+ + H2O <=> Methylmalonate + NADH + H+ (R03869, EC 1.2.1.3). Catalysed by aldehyde dehydrogenase (NAD+): BST91_05415, BST91_01100.
- Acetoacetate <=> Acetoacetyl-CoA. Succinyl-CoA + Acetoacetate <=> Succinate + Acetoacetyl-CoA (R00410, EC 2.8.3.5). Catalysed by 3-oxoacid CoA-transferase subunit A: BST91_11390; 3-oxoacid CoA-transferase subunit B: BST91_11930.
- L-Valine <=> 3-Methyl-2-oxobutanoic acid. L-Valine + 2-Oxoglutarate <=> 3-Methyl-2-oxobutanoic acid + L-Glutamate (R01214, EC 2.6.1.42). Catalysed by branched-chain amino acid aminotransferase: BST91_04255, BST91_05060.
- L-Valine <=> 3-Methyl-2-oxobutanoic acid. L-Valine + H2O + NAD+ <=> 3-Methyl-2-oxobutanoic acid + Ammonia + NADH + H+ (R01434, EC 1.4.1.9). Catalysed by leucine dehydrogenase: BST91_08770.
- L-Isoleucine <=> (S)-3-Methyl-2-oxopentanoic acid. L-Isoleucine + 2-Oxoglutarate <=> (S)-3-Methyl-2-oxopentanoic acid + L-Glutamate (R02199, EC 2.6.1.42). Catalysed by branched-chain amino acid aminotransferase: BST91_04255, BST91_05060.

[Compounds on the reference map, across all species]
Acetyl-CoA; Thiamin diphosphate; Succinyl-CoA; Propanoyl-CoA; L-Leucine; 3-Methyl-2-oxobutanoic acid; Acetoacetate; L-Valine; 4-Methyl-2-oxopentanoate; Acetoacetyl-CoA; 2-Methyl-3-oxopropanoate; (S)-3-Hydroxy-3-methylglutaryl-CoA; L-Isoleucine; 2-Methylpropanoyl-CoA; (S)-3-Methyl-2-oxopentanoic acid; (S)-Methylmalonyl-CoA; (R)-3-Amino-2-methylpropanoate; (R)-Methylmalonyl-CoA; Methylmalonate; 3-Methylbutanoyl-CoA; 3-Methylcrotonyl-CoA; 3-Methylglutaconyl-CoA; L-3-Aminoisobutanoate; 2-Methylacetoacetyl-CoA; 2-Methylbut-2-enoyl-CoA; 2-Methylprop-2-enoyl-CoA; (2S,3S)-3-Hydroxy-2-methylbutanoyl-CoA; Branched chain fatty acid; 3-Hydroxyisovaleryl-CoA; (S)-3-Hydroxyisobutyryl-CoA; (S)-3-Hydroxyisobutyrate; (S)-Methylmalonate semialdehyde; Enzyme N6-(lipoyl)lysine; Enzyme N6-(dihydrolipoyl)lysine; 3-Methyl-1-hydroxybutyl-ThPP; [Dihydrolipoyllysine-residue (2-methylpropanoyl)transferase] S-(3-methylbutanoyl)dihydrolipoyllysine; 2-Methyl-1-hydroxypropyl-ThPP; [Dihydrolipoyllysine-residue (2-methylpropanoyl)transferase] S-(2-methylpropanoyl)dihydrolipoyllysine; 2-Methyl-1-hydroxybutyl-ThPP; [Dihydrolipoyllysine-residue (2-methylpropanoyl)transferase] S-(2-methylbutanoyl)dihydrolipoyllysine; (S)-2-Methylbutanoyl-CoA; 3-Hydroxyisovalerate

[Related pathways]
- Citrate cycle (TCA cycle); Pyrimidine metabolism; Valine, leucine and isoleucine biosynthesis; Propanoate metabolism; Terpenoid backbone biosynthesis
